One subsystem of EMBL GEMs Streptomyces griseus subsp griseus NBRC 13350, a genome-scale metabolic model of Streptomyces griseus subsp griseus NBRC 13350: 33 reactions and 33 genes.
The model file names no subsystems; reactions are grouped by the subsystem or pathway that their identifiers have in BiGG, VMH, KEGG or MetaCyc, so a group may be only a fragment of its pathway.

- 4-Aminobutanoate [extracellular space] + H+ [extracellular space] <-> 4-Aminobutanoate [cytosol] + H+ [cytosol]. 4 aminobutyrate reversible transport in via proton symport, encoded by WP_003969168.1.
- Acetaldehyde [extracellular space] <-> Acetaldehyde [cytosol]. Acetaldehyde reversible transport, spontaneous (no gene).
- L-Alanine [extracellular space] + Sodium [extracellular space] -> L-Alanine [cytosol] + Sodium [cytosol]. Alanine-Sodium symporter, encoded by WP_012377767.1.
- L-Arginine [extracellular space] + H+ [extracellular space] -> L-Arginine [cytosol] + H+ [cytosol]. L arganine reversible transport via proton symport, encoded by WP_003965542.1.
- L-Arginine [extracellular space] <-> L-Arginine [cytosol]. ARGtiDF, encoded by WP_003965621.1.
- Benzoate [extracellular space] <-> Benzoate [cytosol]. Benzoate transport (diffusion), spontaneous (no gene).
- CO2 [extracellular space] <-> CO2 [cytosol]. CO2 transporter via diffusion, spontaneous (no gene).
- Gamma-butyrobetaine [cytosol] + L-Carnitine [extracellular space] -> L-Carnitine [cytosol] + Gamma-butyrobetaine [extracellular space]. Carnitine/butyrobetaine antiporter, no gene assigned.
- ATP [cytosol] + H2O [cytosol] + Deoxyribose [extracellular space] -> ADP [cytosol] + H+ [cytosol] + Phosphate [cytosol] + Deoxyribose [cytosol]. Deoxyribose transport via ABC system, encoded by WP_003964984.1 and WP_003964986.1 and WP_012382066.1.
- Ethanolamine [extracellular space] <-> Ethanolamine [cytosol]. Ethanolamine transport via diffusion  extracellular, encoded by WP_012381896.1.
- D-Glucose [extracellular space] + H+ [extracellular space] -> D-Glucose [cytosol] + H+ [cytosol]. D-glucose transport in via proton symport, encoded by WP_012379594.1.
- D-Glyceraldehyde [extracellular space] <-> D-Glyceraldehyde [cytosol]. Glyceraldehyde facilitated diffusion, encoded by WP_003970153.1 or WP_012381932.1.
- Glycolate [extracellular space] + H+ [extracellular space] <-> Glycolate [cytosol] + H+ [cytosol]. Glycolate transport via proton symport, reversible, encoded by WP_003964682.1.
- Glycerol [cytosol] <-> Glycerol [extracellular space]. Glycerol transport via channel, encoded by WP_003970153.1 or WP_012381932.1.
- Glycine [extracellular space] + H+ [extracellular space] <-> Glycine [cytosol] + H+ [cytosol]. Glycine reversible transport via proton symport, encoded by WP_003968855.1.
- Guanine [extracellular space] + H+ [extracellular space] -> Guanine [cytosol] + H+ [cytosol]. Guanine reversible transport via proton symport, encoded by WP_012380953.1.
- H2O [extracellular space] <-> H2O [cytosol]. H2O transport via diffusion, encoded by WP_003970210.1 (can also be spontaneous).
- Hydrogen sulfide [extracellular space] <-> Hydrogen sulfide [cytosol]. H2St, spontaneous (no gene).
- H+ [extracellular space] + Hypoxanthine [extracellular space] -> H+ [cytosol] + Hypoxanthine [cytosol]. Hypoxanthine reversible transport via proton symport, encoded by WP_012380953.1.
- H+ [extracellular space] + Potassium [extracellular space] -> H+ [cytosol] + Potassium [cytosol]. Potassium reversible transport  via proton symport, encoded by WP_003967132.1.
- H+ [extracellular space] + L-Lactate [extracellular space] <-> H+ [cytosol] + L-Lactate [cytosol]. L lactate reversible transport via proton symport, encoded by WP_003964682.1.
- L-Lysine [extracellular space] <-> L-Lysine [cytosol]. LYStiDF, encoded by WP_003965621.1.
- Sodium [cytosol] + H+ [extracellular space] -> H+ [cytosol] + Sodium [extracellular space]. Sodium proton antiporter  HNA is 11, encoded by WP_003965605.1 or WP_003965608.1 or WP_003965609.1 or WP_003966372.1 or WP_003967646.1 or WP_012378620.1 or WP_012380973.1.
- Ammonium [extracellular space] <-> Ammonium [cytosol]. Ammonia reversible transport, encoded by WP_012378849.1 (can also be spontaneous).
- NMN [extracellular space] -> NMN [cytosol]. NMN permease, encoded by WP_042497465.1.
- O2 [extracellular space] <-> O2 [cytosol]. O2 transport  diffusion, spontaneous (no gene).
- Ornithine [extracellular space] <-> Ornithine [cytosol]. Ornithine transport via diffusion, encoded by WP_003965621.1.
- H+ [extracellular space] + Phosphate [extracellular space] <-> H+ [cytosol] + Phosphate [cytosol]. Phosphate reversible transport via symport, encoded by WP_003968095.1.
- H+ [extracellular space] + (R)-Pantothenate [extracellular space] <-> H+ [cytosol] + (R)-Pantothenate [cytosol]. Pantothenate reversible transport via proton symport, encoded by WP_003969976.1.
- H+ [extracellular space] + L-Proline [extracellular space] <-> H+ [cytosol] + L-Proline [cytosol]. L proline reversible transport via proton symport, encoded by WP_003968855.1 or WP_003968872.1 or WP_012380789.1 or WP_012380865.1.
- Spermidine [cytosol] + H+ [extracellular space] -> H+ [cytosol] + Spermidine [extracellular space]. Spermidine transport out via proton antiport, encoded by WP_012380837.1.
- H+ [extracellular space] + Succinate [extracellular space] <-> H+ [cytosol] + Succinate [cytosol]. Succinate transport via proton symport, encoded by WP_012378985.1 or WP_042498611.1.
- Urea [extracellular space] <-> Urea [cytosol]. Urea transport via facilitate diffusion, encoded by WP_003970153.1 or WP_012381932.1.

Subsystem: Transport, extracellular